Peroxisome - Kluyveromyces lactis
KEGG pathway kla04146
Organism: Kluyveromyces lactis (Eukaryotes > Fungi > Ascomycetes > Saccharomycetes)
Projected from a reference pathway through KEGG orthologs, so not all of it need apply to this organism.
Class: Cellular Processes > Transport and catabolism

Interactions and regulation (reference wiring, genes placed by orthology):
* Key: -> activation, -| inhibition, => induced expression, =| repressed expression, --- binding, -+- dissociation, ..> indirect effect, -/- lost interaction, ... state change.
* KLLA0_B06523g [PEX1] is linked to KLLA0_E02003g [PEX6] (relation type not given)
* KLLA0_E04093g [PEX7] is linked to KLLA0_C15455g [PEX5] (relation type not given)
* KLLA0_C15455g [PEX5] is linked to KLLA0_E08955g [PEX14] (relation type not given)
* KLLA0_E19735g [PEX13] is linked to KLLA0_E08955g [PEX14] (relation type not given)

Genes:
* KLLA0_E16963g: uncharacterized protein [K13336]
* KLLA0_E05017g: uncharacterized protein [K13337]
* KLLA0_B06523g: uncharacterized protein [K13338; EC 3.6.4.-]
* KLLA0_E02003g: uncharacterized protein [K13339; EC 3.6.4.-]
* KLLA0_E04093g: uncharacterized protein [K13341]
* KLLA0_C15455g: uncharacterized protein [K13342]
* KLLA0_E08955g: uncharacterized protein [K13343]
* KLLA0_E19735g: uncharacterized protein [K13344]
* KLLA0_E07591g: uncharacterized protein [K13345]
* KLLA0_E16677g: uncharacterized protein [K13346; EC 2.3.2.27]
* KLLA0_D00418g: uncharacterized protein [K06664; EC 2.3.2.27, 2.3.2.36]
* KLLA0_F22924g: uncharacterized protein [K13348]
* KLLA0_E01871g: uncharacterized protein [K13352]
* KLLA0_E02817g: uncharacterized protein [K13354]
* KLLA0_F09933g: uncharacterized protein [K00232; EC 1.3.3.6]
* KLLA0_F10879g: uncharacterized protein [K07513; EC 2.3.1.16]
* KLLA0_D18909g: uncharacterized protein [K13237; EC 1.3.1.124]
* KLLA0_F11484g: uncharacterized protein [K15628; EC 7.6.2.4]
* KLLA0_B02563g: uncharacterized protein [K15628; EC 7.6.2.4]
* KLLA0_B12936g: uncharacterized protein [K01897; EC 6.2.1.3]
* KLLA0_B11572g: uncharacterized protein [K01897; EC 6.2.1.3]
* KLLA0_C04686g: uncharacterized protein [K13239; EC 5.3.3.8]
* KLLA0_D03146g: uncharacterized protein [K03426; EC 3.6.1.22]
* KLLA0_A02123g: uncharacterized protein [K00624; EC 2.3.1.7]
* KLLA0_C04169g: uncharacterized protein [K00624; EC 2.3.1.7]
* KLLA0_D10637g: uncharacterized protein [K00624; EC 2.3.1.7]
* KLLA0_C07469g: uncharacterized protein [K00869; EC 2.7.1.36]
* KLLA0_F08954g: uncharacterized protein [K00830; EC 2.6.1.44, 2.6.1.45, 2.6.1.51]
* KLLA0_A08492g: uncharacterized protein [K00273; EC 1.4.3.3]
* KLLA0_A02475g: uncharacterized protein [K00273; EC 1.4.3.3]
* KLLA0_D07568g: uncharacterized protein [K00273; EC 1.4.3.3]
* KLLA0_F12342g: uncharacterized protein [K00031; EC 1.1.1.42]
* KLLA0_B03355g: uncharacterized protein [K00031; EC 1.1.1.42]
* KLLA0_F02860g: uncharacterized protein [K00306; EC 1.5.3.1, 1.5.3.7]
* KLLA0_D14685g: uncharacterized protein [K03781; EC 1.11.1.6]
* KLLA0_D11660g: uncharacterized protein [K03781; EC 1.11.1.6]
* KLLA0_A07271g: uncharacterized protein [K11187; EC 1.11.1.24]
* KLLA0_E05567g: uncharacterized protein [K04565; EC 1.15.1.1]
* KLLA0_E03609g: uncharacterized protein [K04564; EC 1.15.1.1]
* KLLA0_F22176g: mitochondrial 37S ribosomal protein MRP1 [K04564; EC 1.15.1.1]
* KLLA0_E01101g: mitochondrial 37S ribosomal protein RSM26 [K04564; EC 1.15.1.1]
